MapMan bin: RNA biosynthesis > RNA polymerase II-dependent transcription > transcription elongation > ELONGATOR transcription elongation complex > component ELP4
Species: Oryza alta
Database: MapMan bin assignment (PLAZA 5.0)
Identifier: 15.3.5.2.4
Parent bin: RNA biosynthesis > RNA polymerase II-dependent transcription > transcription elongation > ELONGATOR transcription elongation complex

Genes assigned to this bin (3):
- GWHGAZTO039720
- GWHGAZTO088538
- GWHGAZTO088539
